Organism: Oryza brachyantha
Source: MapMan bin assignment (PLAZA 5.0)

Genes assigned to this bin (2):
- LOC102712684 (60S ribosomal protein L3)
- LOC121055719 (60S ribosomal protein L3)

MapMan bin: Protein biosynthesis > ribosome biogenesis > large ribosomal subunit (LSU) > LSU proteome > component RPL3
Identifier: 17.1.2.1.1
Parent bin: Protein biosynthesis > ribosome biogenesis > large ribosomal subunit (LSU) > LSU proteome
